Nitrogen metabolism - Paraburkholderia pallida
KEGG pathway ppai00910
Organism: Paraburkholderia pallida (Prokaryotes > Bacteria > Betaproteobacteria > Paraburkholderia)
Derived from the reference map by orthology, which does not show that the pathway is active here.
Class: Metabolism > Energy metabolism

[Assimilatory nitrate reduction, nitrate => ammonia (module M00531, complete in this genome)]
(1) Nitrate <=> Nitrite. Nitrite + Acceptor + H2O <=> Nitrate + Reduced acceptor (R00798, EC 1.7.99.-). Catalysed by assimilatory nitrate reductase catalytic subunit: E1956_34145.
(2) Nitrite => Ammonia. Ammonia + 3 NAD+ + 2 H2O <=> Nitrite + 3 NADH + 3 H+ (R00787, EC 1.7.1.15, 1.7.1.4). Catalysed by nitrite reductase (NADH) large subunit: nirB (E1956_39905); nitrite reductase (NADH) small subunit: nirD (E1956_39900); nitrite reductase [NAD(P)H] small subunit: nirD (E1956_34140); nitrite reductase [NAD(P)H] large subunit: E1956_34135. Alternatively: Ammonia + 3 NADP+ + 2 H2O <=> Nitrite + 3 NADPH + 3 H+ (R00789, EC 1.7.1.4). Catalysed by nitrite reductase [NAD(P)H] small subunit: nirD; nitrite reductase [NAD(P)H] large subunit: E1956_34135.

[Further reactions]
* Ammonia => L-Glutamine. ATP + L-Glutamate + Ammonia <=> ADP + Orthophosphate + L-Glutamine (R00253, EC 6.3.1.2). Catalysed by glutamine synthetase: glnT (E1956_20600), E1956_25160, E1956_30490, glnA (E1956_37695), E1956_38720, glnA (E1956_12285).
* L-Glutamate <=> Ammonia. L-Glutamate + NAD+ + H2O <=> 2-Oxoglutarate + Ammonia + NADH + H+ (R00243, EC 1.4.1.2, 1.4.1.3). Catalysed by glutamate dehydrogenase (NAD(P)+): E1956_00725; glutamate dehydrogenase: E1956_38555.
* L-Glutamate <=> Ammonia. L-Glutamate + NADP+ + H2O <=> 2-Oxoglutarate + Ammonia + NADPH + H+ (R00248, EC 1.4.1.13, 1.4.1.3). Catalysed by glutamate dehydrogenase (NAD(P)+): E1956_00725; glutamate synthase (NADPH) large chain: E1956_04570; glutamate synthase (NADPH) small chain: E1956_04575.
* L-Glutamine => L-Glutamate. 2 L-Glutamate + NADP+ <=> L-Glutamine + 2-Oxoglutarate + NADPH + H+ (R00114, EC 1.4.1.13). Catalysed by glutamate synthase (NADPH) large chain: E1956_04570; glutamate synthase (NADPH) small chain: E1956_04575.
* CO2 => HCO3-. HCO3- + H+ <=> CO2 + H2O (R10092, EC 4.2.1.1). Catalysed by carbonic anhydrase: E1956_21250, E1956_35790, E1956_37655, E1956_42270.
* HCO3- + Cyanate => Carbamate. Cyanate + H+ + HCO3- <=> CO2 + Carbamate (R03546, EC 4.2.1.104). Catalysed by cyanate lyase: cynS (E1956_42275).
* 2-Nitropropane => Nitrite. Ethylnitronate + Oxygen + Reduced FMN <=> Acetaldehyde + Nitrite + FMN + H2O (R00025, EC 1.13.12.16). Catalysed by nitronate monooxygenase: E1956_30825, E1956_01960, E1956_02215, E1956_11095, E1956_12250.
* Nitrile => Ammonia. Nitrile + 2 H2O <=> Carboxylate + Ammonia (R00540, EC 3.5.5.1). Catalysed by nitrilase: E1956_20770.

[Other genes on the map]
* E1956_34130: NarK/NasA family nitrate transporter [K02575]
* E1956_40015: NarK/NasA family nitrate transporter [K02575]

[Modules complete in this genome]
* Assimilatory nitrate reduction, nitrate => ammonia (M00531)
